Isopentenyl diphosphate biosynthesis via DXP pathway in Paracidovorax konjaci

Class: Isoprenoid biosynthesis. Proteins placed by automatic annotation (unreviewed entries).

Sub-pathway: isopentenyl diphosphate from 1-deoxy-D-xylulose 5-phosphate
Step 1 of 6: 1-deoxy-D-xylulose-5-phosphate reductoisomerase (EC 1.1.1.267). Genes: dxr (SAMN04489710_11045, A0A1I1WR33)
  2-C-methyl-D-erythritol 4-phosphate + NADP(+) = 1-deoxy-D-xylulose 5-phosphate + NADPH + H(+) [RHEA:13717]
Step 2 of 6: 2-C-methyl-D-erythritol 4-phosphate cytidylyltransferase (EC 2.7.7.60). Genes: ispD (SAMN04489710_12023, A0A1I1YTE4)
  2-C-methyl-D-erythritol 4-phosphate + CTP + H(+) = 4-CDP-2-C-methyl-D-erythritol + diphosphate [RHEA:13429]
Step 3 of 6: 4-(cytidine 5'-diphospho)-2-C-methyl-D-erythritol kinase (EC 2.7.1.148). Genes: ispE (SAMN04489710_12619, A0A1I1ZE69)
  4-CDP-2-C-methyl-D-erythritol + ATP = 4-CDP-2-C-methyl-D-erythritol 2-phosphate + ADP + H(+) [RHEA:18437]
Step 4 of 6: 2-C-methyl-D-erythritol 2,4-cyclodiphosphate synthase (EC 4.6.1.12). Genes: ispF (SAMN04489710_12024, A0A1I1YUY5)
  4-CDP-2-C-methyl-D-erythritol 2-phosphate = 2-C-methyl-D-erythritol 2,4-cyclic diphosphate + CMP [RHEA:23864]
Step 5 of 6: (E)-4-hydroxy-3-methylbut-2-enyl-diphosphate synthase (flavodoxin) (EC 1.17.7.3). Genes: ispG (SAMN04489710_101514, A0A1I1RZM5)
  (2E)-4-hydroxy-3-methylbut-2-enyl diphosphate + oxidized [flavodoxin] + H2O + 2 H(+) = 2-C-methyl-D-erythritol 2,4-cyclic diphosphate + reduced [flavodoxin] [RHEA:43604]
Step 6 of 6: 4-hydroxy-3-methylbut-2-enyl diphosphate reductase (EC 1.17.7.4). Genes: ispH (SAMN04489710_102316, A0A1I1SMN3)
  isopentenyl diphosphate + 2 oxidized [2Fe-2S]-[ferredoxin] + H2O = (2E)-4-hydroxy-3-methylbut-2-enyl diphosphate + 2 reduced [2Fe-2S]-[ferredoxin] + 2 H(+) [RHEA:24488]
  dimethylallyl diphosphate + 2 oxidized [2Fe-2S]-[ferredoxin] + H2O = (2E)-4-hydroxy-3-methylbut-2-enyl diphosphate + 2 reduced [2Fe-2S]-[ferredoxin] + 2 H(+) [RHEA:24825]
